Organism: Nocardioides cavernaquae. Proteins placed by automatic annotation (unreviewed entries).

Sub-pathway: L-glutamate 5-semialdehyde from L-glutamate
Step 1 of 2: glutamate 5-kinase (EC 2.7.2.11). Genes: proB (D4739_01570, A0A3A5HAN6)
  L-glutamate + ATP = L-glutamyl 5-phosphate + ADP [RHEA:14877]
Step 2 of 2: glutamate-5-semialdehyde dehydrogenase (EC 1.2.1.41). Genes: proA (D4739_12460, A0A3A5HGY9)
  L-glutamate 5-semialdehyde + phosphate + NADP(+) = L-glutamyl 5-phosphate + NADPH + H(+) [RHEA:19541]

Sub-pathway: L-proline from L-glutamate 5-semialdehyde
Step 1 of 1: pyrroline-5-carboxylate reductase (EC 1.5.1.2). Genes: proC (D4739_07660, A0A3A5HB18)
  L-proline + NADP(+) = (S)-1-pyrroline-5-carboxylate + NADPH + 2 H(+) [RHEA:14109]
  L-proline + NAD(+) = (S)-1-pyrroline-5-carboxylate + NADH + 2 H(+) [RHEA:14105]

Not placed at a step:
Other members. Genes: rocD (D4739_08515, A0A3A5H6D5)

Pathway: L-proline biosynthesis (amino-acid biosynthesis) in Nocardioides cavernaquae.
